Organism: Tepidanaerobacter syntrophicus. Proteins placed by automatic annotation (unreviewed entries).

Sub-pathway: 5-aminolevulinate from L-glutamyl-tRNA(Glu)
Step 1 of 2: glutamyl-tRNA reductase (EC 1.2.1.70). Genes: hemA (TSYNT_7337, A0A0U9HFM4)
  (S)-4-amino-5-oxopentanoate + tRNA(Glu) + NADP(+) = L-glutamyl-tRNA(Glu) + NADPH + H(+) [RHEA:12344]
Step 2 of 2: glutamate-1-semialdehyde 2,1-aminomutase (EC 5.4.3.8). Genes: hemL (TSYNT_7332, A0A0U9HN64)
  (S)-4-amino-5-oxopentanoate = 5-aminolevulinate [RHEA:14265]

Sub-pathway: coproporphyrinogen-III from 5-aminolevulinate
Step 1 of 4: porphobilinogen synthase (EC 4.2.1.24). Genes: TSYNT_7334 (A0A0U9HLW0)
  2 5-aminolevulinate = porphobilinogen + 2 H2O + H(+) [RHEA:24064]

Pathway: protoporphyrin-IX biosynthesis (porphyrin-containing compound metabolism) in Tepidanaerobacter syntrophicus.
